Glycolysis in Paludisphaera borealis PX4

Genome GCF_001956985.1 (Planctomycetota); 13 of 18 orthologous groups present.

- Pgi, Glucose-6-phosphate isomerase (COG0166; EC 5.3.1.9): BSF38_RS03505 (WP_076350566.1, 524 aa)
  alpha-D-glucose 6-phosphate = beta-D-fructose 6-phosphate
- OxdD, Oxalate decarboxylase/archaeal phosphoglucose isomerase (COG2140; EC 5.3.1.9): BSF38_RS28100 (WP_076350325.1, 392 aa)
  alpha-D-glucose 6-phosphate = beta-D-fructose 6-phosphate
- PfkA, 6-phosphofructokinase, ATP- or PPi-dependent (COG0205; EC 2.7.1.11;EC 2.7.1.90): BSF38_RS00540 (WP_076342981.1, 350 aa), BSF38_RS07320 (WP_076344349.1, 430 aa), BSF38_RS09010 (WP_076344904.1, 432 aa), BSF38_RS25855 (WP_076349940.1, 441 aa)
  beta-D-fructose 6-phosphate + ATP = beta-D-fructose 1,6-bisphosphate + ADP + H(+); beta-D-fructose 6-phosphate + diphosphate = beta-D-fructose 1,6-bisphosphate + phosphate + H(+)
- RbsK, 6-phosphofructokinase, ribokinase family (COG0524; EC 2.7.1.11): BSF38_RS02260 (WP_237170709.1, 329 aa), BSF38_RS03775 (WP_076343525.1, 311 aa), BSF38_RS10430 (WP_076345373.1, 339 aa), BSF38_RS21560 (WP_076349110.1, 324 aa), BSF38_RS24310 (WP_076349674.1, 369 aa)
  beta-D-fructose 6-phosphate + ATP = beta-D-fructose 1,6-bisphosphate + ADP + H(+)
- Fba, Fructose bisphosphate aldolase, class II (COG0191; EC 4.1.2.13): BSF38_RS04030 (WP_210405678.1, 296 aa)
  beta-D-fructose 1,6-bisphosphate = D-glyceraldehyde 3-phosphate + dihydroxyacetone phosphate
- FbaB, Fructose bisphosphate aldolase, class IA (COG1830; EC 4.1.2.13): BSF38_RS14760 (WP_076346805.1, 354 aa)
  beta-D-fructose 1,6-bisphosphate = D-glyceraldehyde 3-phosphate + dihydroxyacetone phosphate
- TpiA, Triosephosphate isomerase (COG0149; EC 5.3.1.1): BSF38_RS20905 (WP_076348892.1, 260 aa)
  D-glyceraldehyde 3-phosphate = dihydroxyacetone phosphate
- GapA, Glyceraldehyde-3-phosphate dehydrogenase (COG0057; EC 1.2.1.12): BSF38_RS06645 (WP_076344120.1, 334 aa)
  D-glyceraldehyde 3-phosphate + phosphate + NAD(+) = (2R)-3-phospho-glyceroyl phosphate + NADH + H(+)
- Pgk, 3-phosphoglycerate kinase (COG0126; EC 2.7.2.3): BSF38_RS06650 (WP_076344122.1, 396 aa)
  (2R)-3-phosphoglycerate + ATP = (2R)-3-phospho-glyceroyl phosphate + ADP
- GpmA, Phosphoglycerate mutase, BPG-dependent (COG0588; EC 5.4.2.11): BSF38_RS29225 (WP_076351690.1, 248 aa)
  (2R)-2-phosphoglycerate = (2R)-3-phosphoglycerate
- ApgM, Phosphoglycerate mutase, BPG-independent, archaeal type (COG3635; EC 5.4.2.12): BSF38_RS04400 (WP_076350590.1, 406 aa)
  (2R)-2-phosphoglycerate = (2R)-3-phosphoglycerate
- Eno, Enolase (COG0148; EC 4.2.1.11): BSF38_RS17875 (WP_076347857.1, 435 aa), BSF38_RS24995 (WP_076349785.1, 443 aa)
  (2R)-2-phosphoglycerate = phosphoenolpyruvate + H2O
- PykF, Pyruvate kinase (COG0469; EC 2.7.1.40): BSF38_RS18340 (WP_076351105.1, 503 aa)
  pyruvate + ATP = phosphoenolpyruvate + ADP + H(+)
Not found in this genome: Glk (COG0837), Hxk (COG5026), Pfk2 (COG4809), Fba1 (COG3588), GpmI (COG0696)
